A KEGG organism pathway
Organism: Vulpes lagopus (Arctic fox) (Eukaryotes > Animals > Mammals > Carnivora)
Derived from the reference map by orthology, which does not show that the pathway is active here.

Reaction sequence 1 (genes listed for only part of it):
1) 4-Hydroxybenzoate + all-trans-Polyprenyl diphosphate => 4-Hydroxy-3-polyprenylbenzoate. all-trans-Polyprenyl diphosphate + 4-Hydroxybenzoate <=> 4-Hydroxy-3-polyprenylbenzoate + Diphosphate (R05000, EC 2.5.1.39). Catalysed by 4-hydroxybenzoate polyprenyltransferase: COQ2 (121493467).
2) 4-Hydroxy-3-polyprenylbenzoate => 3,4-Dihydroxy-5-polyprenylbenzoate. 4-Hydroxy-3-polyprenylbenzoate + 2 Reduced [2Fe-2S] ferredoxin + Oxygen + 2 H+ <=> 3,4-Dihydroxy-5-polyprenylbenzoate + 2 Oxidized [2Fe-2S] ferredoxin + H2O (R08770, EC 1.14.15.45). Catalysed by 4-hydroxy-3-polyprenylbenzoate 5-hydroxylase / 2-methoxy-6-polyprenylphenol 4-hydroxylase: COQ6 (121493861).
3) 3,4-Dihydroxy-5-polyprenylbenzoate => 3-Methoxy-4-hydroxy-5-polyprenylbenzoate. 3,4-Dihydroxy-5-polyprenylbenzoate + S-Adenosyl-L-methionine <=> 3-Methoxy-4-hydroxy-5-polyprenylbenzoate + S-Adenosyl-L-homocysteine (R08771, EC 2.1.1.114). Catalysed by polyprenyldihydroxybenzoate methyltransferase / 3-demethylubiquinol 3-O-methyltransferase: COQ3 (121501565).
4) 3-Methoxy-4-hydroxy-5-polyprenylbenzoate => 2-Polyprenyl-6-methoxyphenol. 3-Methoxy-4-hydroxy-5-polyprenylbenzoate <=> 2-Polyprenyl-6-methoxyphenol + CO2 (R08772, EC 4.1.1.130). Catalysed by 4-hydroxy-3-methoxy-5-polyprenylbenzoate decarboxylase: COQ4 (121473323).
5) 2-Polyprenyl-6-methoxyphenol => 2-Methoxy-6-all-trans-polyprenyl-1,4-benzoquinol. 2-Polyprenyl-6-methoxyphenol + 2 Reduced [2Fe-2S] ferredoxin + Oxygen + 2 H+ <=> 2-Methoxy-6-all-trans-polyprenyl-1,4-benzoquinol + 2 Oxidized [2Fe-2S] ferredoxin + H2O (R13426, EC 1.14.15.46). Catalysed by 4-hydroxy-3-polyprenylbenzoate 5-hydroxylase / 2-methoxy-6-polyprenylphenol 4-hydroxylase: COQ6.
6) 2-Methoxy-6-all-trans-polyprenyl-1,4-benzoquinol => 5-Methoxy-2-methyl-3-(all-trans-polyprenyl)benzene-1,4-diol. S-Adenosyl-L-methionine + 2-Methoxy-6-all-trans-polyprenyl-1,4-benzoquinol <=> S-Adenosyl-L-homocysteine + 5-Methoxy-2-methyl-3-(all-trans-polyprenyl)benzene-1,4-diol (R09737, EC 2.1.1.201). Catalysed by 2-methoxy-6-polyprenyl-1,4-benzoquinol methylase: COQ5 (121475776).
7) 5-Methoxy-2-methyl-3-(all-trans-polyprenyl)benzene-1,4-diol <=> 2-Polyprenyl-3-methyl-6-methoxy-1,4-benzoquinone. Reaction R13456. No gene is listed for this step.
8) 2-Polyprenyl-3-methyl-6-methoxy-1,4-benzoquinone => 2-Polyprenyl-3-methyl-5-hydroxy-6-methoxy-1,4-benzoquinone. 2-Polyprenyl-3-methyl-6-methoxy-1,4-benzoquinone + NADH + Oxygen <=> 2-Polyprenyl-3-methyl-5-hydroxy-6-methoxy-1,4-benzoquinone + NAD+ + H2O (R13408, EC 1.14.13.253). Catalysed by 3-demethoxyubiquinone 3-hydroxylase (NADH): COQ7 (121486153).
9) 2-Polyprenyl-3-methyl-5-hydroxy-6-methoxy-1,4-benzoquinone <=> Ubiquinone. 2-Polyprenyl-3-methyl-5-hydroxy-6-methoxy-1,4-benzoquinone + S-Adenosyl-L-methionine <=> Ubiquinone + S-Adenosyl-L-homocysteine (R08781, EC 2.1.1.64). Catalysed by polyprenyldihydroxybenzoate methyltransferase / 3-demethylubiquinol 3-O-methyltransferase: COQ3.

Further reactions:
- 5-Methoxy-2-methyl-3-(all-trans-polyprenyl)benzene-1,4-diol => 3-Demethylubiquinol. 5-Methoxy-2-methyl-3-(all-trans-polyprenyl)benzene-1,4-diol + Reduced acceptor + Oxygen <=> 3-Demethylubiquinol + Acceptor + H2O (R12067, EC 1.14.99.60). Catalysed by 3-demethoxyubiquinol 3-hydroxylase: COQ7.
- Phylloquinol => Vitamin K1 epoxide. Gla protein + Vitamin K1 epoxide + H2O <=> Gla protein precursor + Phylloquinol + CO2 + Oxygen (R05144, EC 4.1.1.90). Catalysed by vitamin K-dependent gamma-carboxylase: GGCX (121491115).
- Vitamin K1 epoxide => Phylloquinone. Phylloquinone + Oxidized dithiothreitol + H2O <=> Vitamin K1 epoxide + Dithiothreitol (R03511, EC 1.17.4.4). Catalysed by vitamin-K-epoxide reductase (warfarin-sensitive): VKORC1L1 (121486425), VKORC1 (121487294).
- Phylloquinone => Phylloquinol. Phylloquinone + NADH + H+ <=> Phylloquinol + NAD+ (R03816, EC 1.6.5.2). Catalysed by NAD(P)H dehydrogenase (quinone): NQO1 (121500827).
- Links 2-Polyprenyl-3-methyl-6-methoxy-1,4-benzoquinone and 2-Polyprenyl-3-methyl-5-hydroxy-6-methoxy-1,4-benzoquinone. 2-Polyprenyl-3-methyl-6-methoxy-1,4-benzoquinone + Reduced acceptor + Oxygen <=> 2-Polyprenyl-3-methyl-5-hydroxy-6-methoxy-1,4-benzoquinone + Acceptor + H2O (R08775, EC 1.14.13.-). Catalysed by 3-demethoxyubiquinol 3-hydroxylase: COQ7.
- Menaquinol => 2,3-Epoxymenaquinone. 2,3-Epoxymenaquinone + Gla protein + H2O <=> Menaquinol + Gla protein precursor + CO2 + Oxygen (R09991, EC 4.1.1.90). Catalysed by vitamin K-dependent gamma-carboxylase: GGCX.
- 2,3-Epoxymenaquinone => Menaquinone. 2,3-Epoxymenaquinone + Dithiothreitol <=> Menaquinone + Oxidized dithiothreitol + H2O (R09992, EC 1.17.4.4). Catalysed by vitamin-K-epoxide reductase (warfarin-sensitive): VKORC1L1, VKORC1.
- Menaquinone => Menaquinol. Menaquinone + H+ + NADH <=> Menaquinol + NAD+ (R02964, EC 1.6.5.2). Catalysed by NAD(P)H dehydrogenase (quinone): NQO1.
- L-Tyrosine => 3-(4-Hydroxyphenyl)pyruvate. L-Tyrosine + 2-Oxoglutarate <=> 3-(4-Hydroxyphenyl)pyruvate + L-Glutamate (R00734, EC 2.6.1.5). Catalysed by tyrosine aminotransferase: TAT (121500695).
- 3-(4-Hydroxyphenyl)pyruvate => Homogentisate. 3-(4-Hydroxyphenyl)pyruvate + Oxygen <=> Homogentisate + CO2 (R02521, EC 1.13.11.27). Catalysed by 4-hydroxyphenylpyruvate dioxygenase: HPD (121475439).
- 2-Hexaprenyl-3-methyl-5-hydroxy-6-methoxy-1,4-benzoquinone => Ubiquinone. 2-Hexaprenyl-3-methyl-5-hydroxy-6-methoxy-1,4-benzoquinone + S-Adenosyl-L-methionine <=> Ubiquinone-6 + S-Adenosyl-L-homocysteine (R02175, EC 2.1.1.64). Catalysed by polyprenyldihydroxybenzoate methyltransferase / 3-demethylubiquinol 3-O-methyltransferase: COQ3.
- S-Adenosyl-L-methionine + 3-Demethylubiquinone-9 <=> S-Adenosyl-L-homocysteine + Ubiquinone-9 (R07235, EC 2.1.1.64). Catalysed by polyprenyldihydroxybenzoate methyltransferase / 3-demethylubiquinol 3-O-methyltransferase: COQ3.
- 2-Polyprenyl-6-methoxyphenol + Oxygen <=> 2-Polyprenyl-6-methoxy-1,4-benzoquinone + H2O (R08773, EC 1.14.13.-). Catalysed by 4-hydroxy-3-polyprenylbenzoate 5-hydroxylase / 2-methoxy-6-polyprenylphenol 4-hydroxylase: COQ6.
- 2-Polyprenyl-6-methoxy-1,4-benzoquinone + S-Adenosyl-L-methionine <=> 2-Polyprenyl-3-methyl-6-methoxy-1,4-benzoquinone + S-Adenosyl-L-homocysteine (R08774). Catalysed by 2-methoxy-6-polyprenyl-1,4-benzoquinol methylase: COQ5.

This pathway is Ubiquinone and other terpenoid-quinone biosynthesis - Vulpes lagopus (Arctic fox).
KEGG pathway vlg00130
Class: Metabolism > Metabolism of cofactors and vitamins

Ubiquinone (UQ), also called coenzyme Q, and plastoquinone (PQ) are electron carriers in oxidative phosphorylation and photosynthesis, respectively. The quinoid nucleus of ubiquinone is derived from the shikimate pathway; 4-hydroxybenzoate is directly formed from chorismate in bacteria, while it can be formed from either chorismate or tyrosine in yeast. The following biosynthesis of terpenoid moiety involves reactions of prenylation, decarboxylation, and three hydroxylations alternating with three methylations. The order of these reactions are somewhat different between bacteria and yeast. Phylloquinone (vitamin K1), menaquinone (vitamin K2), and tocopherol (vitamin E) are fat-soluble vitamins. Phylloquinone is a compound present in all photosynthetic plants serving as a cofactor for photosystem I-mediated electron transport. Menaquinone is an obligatory component of the electron-transfer pathway in bacteria.

Modules complete in this genome:
- Ubiquinone biosynthesis, eukaryotes, 4-hydroxybenzoate + polyprenyl-PP => ubiquinone (M00128)
